MapMan bin: Lipid metabolism > glycerolipid biosynthesis > phosphatidate > endoplasmic reticulum phosphatidate biosynthesis > NAD-dependent glycerol-3-phosphate dehydrogenase
Species: Asparagus officinalis
Database: MapMan bin assignment (PLAZA 5.0)
Identifier: 5.2.1.2.1
Parent bin: Lipid metabolism > glycerolipid biosynthesis > phosphatidate > endoplasmic reticulum phosphatidate biosynthesis

Genes assigned to this bin (3):
- evm.TU.AsparagusV1_02.1918.V1.1
- evm.TU.AsparagusV1_07.1538.V1.1
- evm.TU.AsparagusV1_07.2295.V1.1
